Pathway: Aminobenzoate degradation - Metabacillus sediminis
KEGG pathway msee00627
Organism: Metabacillus sediminis (Prokaryotes > Bacteria > Bacilli > Metabacillus)
Derived from the reference map by orthology, which does not show that the pathway is active here.
Only part of this genome's gene assignments is listed here.
Class: Metabolism > Xenobiotics biodegradation and metabolism

[Reactions]
- Benzoyl phosphate => Benzoate. Benzoyl phosphate + H2O <=> Benzoate + Orthophosphate (R01421, EC 3.6.1.7). Catalysed by acylphosphatase: WCV65_03155.
- 3-Hydroxy-5-oxohexanoate => 3-Hydroxy-5-oxohexanoyl-CoA. 3-Hydroxy-5-oxohexanoate + Acetyl-CoA <=> 3-Hydroxy-5-oxohexanoyl-CoA + Acetate (R07832, EC 2.8.3.8). Catalysed by acetate CoA/acetoacetate CoA-transferase alpha subunit: WCV65_11485; acetate CoA/acetoacetate CoA-transferase beta subunit: WCV65_11480.
